Nitrogen metabolism - Tolypothrix sp. PCC 7910
KEGG pathway toq00910
Organism: Tolypothrix sp. PCC 7910 (Prokaryotes > Bacteria > Cyanobacteriota > Tolypothrix)
Derived from the reference map by orthology, which does not show that the pathway is active here.
Class: Metabolism > Energy metabolism

Assimilatory nitrate reduction, nitrate => ammonia (module M00531, complete in this genome)
(1) Nitrate => Nitrite. Nitrite + H2O + 2 Oxidized ferredoxin <=> Nitrate + 2 Reduced ferredoxin (R00791, EC 1.7.7.2). Catalysed by ferredoxin-nitrate reductase: HCG51_23315.
(2) Nitrite => Ammonia. Ammonia + 2 H2O + 6 Oxidized ferredoxin <=> Nitrite + 6 Reduced ferredoxin + 6 H+ (R00790, EC 1.7.7.1). Catalysed by ferredoxin-nitrite reductase: cobG (HCG51_00950), HCG51_23345.

Further reactions
* Nitrogen => Ammonia. 16 ATP + Nitrogen + 8 Reduced ferredoxin + 8 H+ + 16 H2O <=> 16 Orthophosphate + 16 ADP + 8 Oxidized ferredoxin + 2 Ammonia + Hydrogen (R05185, EC 1.18.6.1). Catalysed by nitrogenase molybdenum-iron protein alpha chain: nifD (HCG51_05780); nitrogenase iron protein NifH: nifH (HCG51_05785), nifH (HCG51_17250); nitrogenase molybdenum-iron protein beta chain: nifK (HCG51_05660).
* Ammonia => L-Glutamine. ATP + L-Glutamate + Ammonia <=> ADP + Orthophosphate + L-Glutamine (R00253, EC 6.3.1.2). Catalysed by glutamine synthetase: glnA (HCG51_01740).
* L-Glutamine => L-Glutamate. 2 L-Glutamate + 2 Oxidized ferredoxin <=> L-Glutamine + 2-Oxoglutarate + 2 Reduced ferredoxin + 2 H+ (R00021, EC 1.4.7.1). Catalysed by glutamate synthase (ferredoxin): gltB (HCG51_11690).
* L-Glutamate <=> Ammonia. L-Glutamate + NAD+ + H2O <=> 2-Oxoglutarate + Ammonia + NADH + H+ (R00243, EC 1.4.1.3). Catalysed by glutamate dehydrogenase (NAD(P)+): HCG51_23100.
* L-Glutamate <=> Ammonia. L-Glutamate + NADP+ + H2O <=> 2-Oxoglutarate + Ammonia + NADPH + H+ (R00248, EC 1.4.1.3). Catalysed by glutamate dehydrogenase (NAD(P)+): HCG51_23100.
* CO2 => HCO3-. HCO3- + H+ <=> CO2 + H2O (R10092, EC 4.2.1.1). Catalysed by carbonic anhydrase: HCG51_03185, HCG51_03355, HCG51_04020, HCG51_13015, HCG51_16200, HCG51_17900, HCG51_28245.
* HCO3- + Cyanate => Carbamate. Cyanate + H+ + HCO3- <=> CO2 + Carbamate (R03546, EC 4.2.1.104). Catalysed by cyanate lyase: cynS (HCG51_25665).
* Hydroxylamine => Ammonia. Ammonia + NAD+ + H2O <=> Hydroxylamine + NADH + H+ (R00143, EC 1.7.99.1). Catalysed by hydroxylamine reductase: hcp (HCG51_25720).
* 2-Nitropropane => Nitrite. Ethylnitronate + Oxygen + Reduced FMN <=> Acetaldehyde + Nitrite + FMN + H2O (R00025, EC 1.13.12.16). Catalysed by nitronate monooxygenase: HCG51_09590.

Other genes on the map
* HCG51_23320: NarK family nitrate/nitrite MFS transporter [K02575]
* HCG51_23340: ABC transporter substrate-binding protein [K15576]
* ntrB (HCG51_23335): nitrate ABC transporter permease [K15577]
* ntrB (HCG51_33000): nitrate ABC transporter permease [K15577]
* HCG51_23330: ABC transporter substrate-binding protein [K15578; EC 7.3.2.4]
* HCG51_32990: ABC transporter ATP-binding protein [K15578; EC 7.3.2.4]
* HCG51_23325: ATP-binding cassette domain-containing protein [K15579]

Modules complete in this genome
* Assimilatory nitrate reduction, nitrate => ammonia (M00531)
* Nitrogen fixation, nitrogen => ammonia (M00175)
